# Mismatch repair - Thermodesulfomicrobium sp. WS
KEGG pathway thew03430
Organism: Thermodesulfomicrobium sp. WS (Prokaryotes > Bacteria > Thermodesulfobacteriota > Thermodesulfomicrobium)
The steps and any description are KEGG's general ones. This genome's genes are matched to them by orthology.
Class: Genetic Information Processing > Replication and repair

DNA mismatch repair (MMR) is a highly conserved biological pathway that plays a key role in maintaining genomic stability. MMR corrects DNA mismatches generated during DNA replication, thereby preventing mutations from becoming permanent in dividing cells. MMR also suppresses homologous recombination and was recently shown to play a role in DNA damage signaling. Defects in MMR are associated with genome-wide instability, predisposition to certain types of cancer including HNPCC, resistance to certain chemotherapeutic agents, and abnormalities in meiosis and sterility in mammalian systems. The Escherichia coli MMR pathway has been extensively studied and is well characterized. In E. coli, the mismatch-activated MutS-MutL-ATP complex licenses MutH to incise the nearest unmethylated GATC sequence. UvrD and an exonuclease generate a gap. This gap is filled by pol III and DNA ligase. The GATC sites are then methylated by Dam. Several human MMR proteins have been identified based on their homology to E. coli MMR proteins. These include human homologs of MutS and MutL. Although E. coli MutS and MutL proteins are homodimers, human MutS and MutL homologs are heterodimers. The role of hemimethylated dGATC sites as a signal for strand discrimination is not conserved from E. coli to human. Human MMR is presumed to be nick-directed in vivo, and is thought to discriminate daughter and template strands using a strand-specific nick.

Genes:
  mutS (TDMWS_13530): DNA mismatch repair protein MutS [K03555]
  mutS2 (TDMWS_12590): endonuclease MutS2 [K07456]
  TDMWS_09120: hypothetical protein [K03572]
  TDMWS_20570: DNA helicase [K03657; EC 5.6.2.4]
  xseA (TDMWS_09400): exodeoxyribonuclease 7 large subunit [K03601; EC 3.1.11.6]
  TDMWS_09410: hypothetical protein [K03602; EC 3.1.11.6]
  recJ (TDMWS_01440): single-stranded-DNA-specific exonuclease RecJ [K07462; EC 3.1.-.-]
  ssb (TDMWS_07420): single-stranded DNA-binding protein [K03111]
  dnaE (TDMWS_07100): DNA-directed DNA polymerase [K02337; EC 2.7.7.7]
  TDMWS_14040: DNA polymerase III subunit gamma/tau [K02343; EC 2.7.7.7]
  TDMWS_16870: hypothetical protein [K02342; EC 2.7.7.7]
